One subsystem of EMBL GEMs Kushneria avicenniae DSM 23439, a genome-scale metabolic model of Kushneria avicenniae DSM 23439: 8 reactions and 13 genes.
The model file names no subsystems; reactions are grouped by the subsystem or pathway that their identifiers have in BiGG, VMH, KEGG or MetaCyc, so a group may be only a fragment of its pathway.

reaction | equation | compartment | EC | gene rule | PMID
D-serine dehydrogenase | NADP+ + D-Serine ⇌ 2-Aminomalonate semialdehyde + H+ + NADPH | cytosol | - | WP_090134558.1 | -
L-serine dehydrogenase | NADP+ + L-Serine ⇌ 2-Aminomalonate semialdehyde + H+ + NADPH | cytosol | 1.1.1.276 | WP_090134558.1 or WP_090135528.1 | -
Phosphoglycerate dehydrogenase | 3-Phospho-D-glycerate + NAD+ → 3-Phosphohydroxypyruvate + H+ + NADH | cytosol | 1.1.1.95 | WP_090130268.1 or WP_090132363.1 or WP_090133123.1 or WP_090134619.1 or WP_090135858.1 | -
Phosphoserine transaminase | 3-Phosphohydroxypyruvate + L-Glutamate → 2-Oxoglutarate + O-Phospho-L-serine | cytosol | 2.6.1.52 | WP_090135515.1 | -
Phosphoserine phosphatase (L-serine) | H2O + O-Phospho-L-serine → Phosphate + L-Serine | cytosol | 3.1.3.3 | WP_090132018.1 or WP_090132024.1 | -
Glycine hydroxymethyltransferase, reversible | L-Serine + 5,6,7,8-Tetrahydrofolate ⇌ Glycine + H2O + 5,10-Methylenetetrahydrofolate | cytosol | 2.1.2.1 | WP_090131492.1 | -
Glycine C-acetyltransferase | Acetyl-CoA + Glycine ⇌ L-2-Amino-3-oxobutanoate + CoA | cytosol | 2.3.1.37 | - | -
L-serine deaminase | L-Serine → Ammonium + Pyruvate | cytosol | 4.3.1.19 | WP_090131279.1 or WP_090133402.1 | -

Subsystem: Glycine and Serine Metabolism